Organism: Physcomitrella patens
Source: MossCyc enzyme list, placed on PMN pathways by enzyme name (computationally predicted pathway/genome database)

Reaction steps:
1. acetyl-CoA + a [carboxyl-carrier protein dimer]-N6-carboxybiotinyl-L-lysine => malonyl-CoA + a [biotin carboxyl-carrier-protein dimer]-N6-biotinyl-L-lysine (EC 2.1.3.15)
   no enzyme is linked to this step in the database
2. malonyl-CoA + a soluble [acyl-carrier protein] => coenzyme A + a malonyl-[acp] (EC 2.3.1.39)
   enzyme: [acyl-carrier-protein] S-malonyltransferase, encoded by Pp3c20_19160, Pp3c1_5539
3. acetyl-CoA + a malonyl-[acp] + H+ => an acetoacetyl-[acp] + coenzyme A + CO2 (EC 2.3.1.180)
   enzyme: beta-ketoacyl-ACP synthase, encoded by Pp3c11_14950, Pp3c2_25970, Pp3c7_10260

Genes (5): Pp3c20_19160, Pp3c1_5539, Pp3c11_14950, Pp3c2_25970, Pp3c7_10260

Pathway name: fatty acid biosynthesis initiation I

Identifier: PWY-4381
Synonyms: de novo fatty acid biosynthesis, initial reactions; fatty acid biosynthesis initiation (bacteria and plants)
Pathway class: Fatty Acid Biosynthesis Initiation
Part of: superpathway of fatty acid biosynthesis II (plant)
Linked pathways: an acetoacetyl-[acp] -> palmitate biosynthesis II (bacteria and plants) -> fatty acid elongation -- saturated; acetyl-CoA -> pyruvate decarboxylation to acetyl CoA
Evidence in the reference record: experimental

Summary (from the reference record of this pathway):
Plant fatty acids are synthesized mainly in leaf mesophyll cells, seeds, and oil-accumulating fruits. The process occurs mainly in plastids, although mitochondria are also capable of synthesizing fatty acids [PMID 14660674]. The initial condensation of an acetyl group and a malonyl group to give rise to acetoacetyl-ACP is carried out by the condensing enzyme β-ketoacyl-[acp] synthase III. This plant enzyme specifically uses a malonyl-[acp] and acetyl-CoA. There is no evidence for the existence of a other enzymes capable of using acetyl-ACP, as seen in bacteria (see superpathway of fatty acid biosynthesis initiation) [PMID 12624762]. acetyl-CoA carboxylase complex is the controlling point for the flux of carbon into lipids. It is a biotin-containing multi-enzyme complex with two activities, biotin carboxylase and carboxyl transferase, catalyzing two half reactions condensing HCO3- with acetyl-CoA to yield malonyl-CoA: 1) a [biotin carboxyl-carrier-protein dimer]-N6-biotinyl-L-lysine + hydrogen carbonate + ATP => phosphate + a [carboxyl-carrier protein dimer]-N6-carboxybiotinyl-L-lysine + ADP + H+ (biotin carboxylase) 2) acetyl-CoA + a [carboxyl-carrier protein dimer]-N6-carboxybiotinyl-L-lysine => malonyl-CoA + a [biotin carboxyl-carrier-protein dimer]-N6-biotinyl-L-lysine (carboxyl transferase) Plants generally have two isoforms of acetyl-CoA carboxylase, the heteromeric form and the homomeric form. The heteromeric form (seen here) is plastid-localized and is involved in fatty acid biosynthesis. The homomeric form is cytosolic and is involved in very-long-chain fatty acid biosynthesis and synthesis of flavonoids.
